A KEGG organism pathway
Organism: Methanobrevibacter arboriphilus (Prokaryotes > Archaea > Methanobacteriota > Methanobrevibacter)
The steps and any description are KEGG's general ones. This genome's genes are matched to them by orthology.
Only part of this genome's gene assignments is listed here.

Genes:
MarbSA_03840: phospho-N-acetylmuramoyl-pentapeptide-transferase [K01000; EC 2.7.8.13]
MarbSA_09420: hypothetical protein [K02563; EC 2.4.1.227]

Name of this pathway: Vancomycin resistance - Methanobrevibacter arboriphilus
KEGG pathway maro01502
Class: Human Diseases > Drug resistance: antimicrobial

Vancomycin (VCM) is a glycopeptide antibiotic agent that inhibits the synthesis of peptidolgycan in the production of bacterial cell walls. It is active in most Gram-positive bacteria and acts by binding to the D-Ala-D-Ala C-terminus of pentapeptide, thus blocking the addition of subunits to the peptidoglycan backbone. The resistance to VCM was first described among enterococci in the late 1980s in Europe. Subsequently, vancomycin-resistant enteococci (VRE) have been observed in many countries. The genes encoding resistance are carried on plasmids that can tranfer themselves from cell to cell and on tranponsons that can jump from plamids to the chromosome. Up to now, at least six resistance operon types are characterized, namely VanA, VanB, VanC, VanD, VanE and VanG. The VanA and VanB operons are detected on plasmids or in the chromosome, whereas the rest are found in the chromosome. In addition, Streptomyces, which is non-pathogenic, non-glycopeptide-producing actinomycete, also shows high-level resistance to VCM. In Streptomyces, novel genes (vanK and vanJ) are characterized with no counterparts found in the resistance clusters of pathogenic bacteria. The expression of vancomycin resistance pathway is induced by the VanS-VanR two component system, and D-Ala-D-Lac or D-Ala-D-Ser dipsipeptides are formed in place of D-Ala-D-Ala dipeptide. Thus, VCM cannot bind to pentadepsipeptide[D-Lac] or pentadepsipeptide[D-Ser]. The D-Ala-D-Lac variation shows high levels of resistance to VCM, especially in VanA type, wheras the D-Ala-D-Ser variation shows low levels of resistance. The modified pepidoglycan can interact with cross-linking enzymes (PBPs), thus cell wall is successfully formed.
